DTTP biosynthesis in Roseateles puraquae

Class: Pyrimidine metabolism. Proteins placed by automatic annotation (unreviewed entries).

Member: thymidylate synthase (EC 2.1.1.45). Genes: thyA (CDO81_19290, A0A254N3U4)
  dUMP + (6R)-5,10-methylene-5,6,7,8-tetrahydrofolate = 7,8-dihydrofolate + dTMP [RHEA:12104]
